MapMan bin: RNA biosynthesis > RNA polymerase II-dependent transcription > transcription co-activation > MEDIATOR complex > middle module
Species: Marchantia polymorpha
Database: MapMan bin assignment (PLAZA 5.0)
Identifier: 15.3.4.4.2
Parent bin: RNA biosynthesis > RNA polymerase II-dependent transcription > transcription co-activation > MEDIATOR complex
Child terms with annotated genes: RNA biosynthesis > RNA polymerase II-dependent transcription > transcription co-activation > MEDIATOR complex > middle module > component MED4 (1); RNA biosynthesis > RNA polymerase II-dependent transcription > transcription co-activation > MEDIATOR complex > middle module > component MED7 (1); RNA biosynthesis > RNA polymerase II-dependent transcription > transcription co-activation > MEDIATOR complex > middle module > component MED9 (1); RNA biosynthesis > RNA polymerase II-dependent transcription > transcription co-activation > MEDIATOR complex > middle module > component MED10 (1); RNA biosynthesis > RNA polymerase II-dependent transcription > transcription co-activation > MEDIATOR complex > middle module > component MED21 (1); RNA biosynthesis > RNA polymerase II-dependent transcription > transcription co-activation > MEDIATOR complex > middle module > component MED31 (1)

RNA biosynthesis > RNA polymerase II-dependent transcription > transcription co-activation > MEDIATOR complex > middle module > component MED4 (1):
Mapoly0007s0084

RNA biosynthesis > RNA polymerase II-dependent transcription > transcription co-activation > MEDIATOR complex > middle module > component MED7 (1):
Mapoly0052s0099

RNA biosynthesis > RNA polymerase II-dependent transcription > transcription co-activation > MEDIATOR complex > middle module > component MED9 (1):
Mapoly0004s0244

RNA biosynthesis > RNA polymerase II-dependent transcription > transcription co-activation > MEDIATOR complex > middle module > component MED10 (1):
Mapoly0151s0039

RNA biosynthesis > RNA polymerase II-dependent transcription > transcription co-activation > MEDIATOR complex > middle module > component MED21 (1):
Mapoly0013s0130

RNA biosynthesis > RNA polymerase II-dependent transcription > transcription co-activation > MEDIATOR complex > middle module > component MED31 (1):
Mapoly0098s0031
